Solute transport > carrier-mediated transport > TOC superfamily > transport protein (TSUP)
Allium sativum, MapMan bin assignment (PLAZA 5.0)

Identifier: 24.2.6.2
Parent bin: Solute transport > carrier-mediated transport > TOC superfamily

Genes assigned to this bin (11):
- Asa5G01625
- Asa2G00338
- Asa2G00337
- Asa4G05969
- Asa2G00340
- Asa6G06002
- Asa4G01472
- Asa6G06757
- Asa8G03181
- Asa0G04603
- Asa6G05998
